# RNA biosynthesis > RNA polymerase II-dependent transcription > transcription elongation > PAF1C transcription initiation and elongation complex > component ELF7/PAF1

Organism: Fragaria vesca
Source: MapMan bin assignment (PLAZA 5.0)

Genes assigned to this bin (1):
- FvH4_6g32381

Identifier: 15.3.5.1.1
Parent bin: RNA biosynthesis > RNA polymerase II-dependent transcription > transcription elongation > PAF1C transcription initiation and elongation complex
